Pathway: Other glycan degradation - Colwellia psychrerythraea
KEGG pathway cps00511
Organism: Colwellia psychrerythraea (Prokaryotes > Bacteria > other Gammaproteobacteria > Colwellia)
Derived from the reference map by orthology, which does not show that the pathway is active here.
Class: Metabolism > Glycan biosynthesis and metabolism

## Genes
CPS_1025: beta-hexosaminidase [K12373; EC 3.2.1.52]
nagZ1 (CPS_3960): beta-hexosaminidase [K12373; EC 3.2.1.52]
CPS_3714: glycosyl hydrolase, family 30 [K01201; EC 3.2.1.45]
